A KEGG organism pathway
Organism: Janthinobacterium aestuarii (Prokaryotes > Bacteria > Betaproteobacteria > Janthinobacterium)
Genes are placed on KEGG's reference pathway by orthology. The organism may not use every step.
Only part of this genome's gene assignments is listed here.

Genes
  rnc (OPV09_20250): ribonuclease III [K03685; EC 3.1.26.3]
  orn (OPV09_08975): oligoribonuclease [K13288; EC 3.1.-.-]

This pathway is Ribosome biogenesis in eukaryotes - Janthinobacterium aestuarii.
KEGG pathway jae03008
Class: Genetic Information Processing > Translation
